Coenzyme A biosynthesis in Borrelia turcica IST7

Class: Cofactor biosynthesis. Proteins placed by automatic annotation (unreviewed entries).

Sub-pathway: CoA from (R)-pantothenate
Step 1 of 5: pantothenate kinase (EC 2.7.1.33). Genes: coaX (DB313_02750, A0A386PMB6)
  (R)-pantothenate + ATP = (R)-4'-phosphopantothenate + ADP + H(+) [RHEA:16373]
Step 3 of 5: phosphopantothenoylcysteine decarboxylase (EC 4.1.1.36); phosphopantothenate--cysteine ligase (CTP) (EC 6.3.2.5). Genes: coaBC (DB313_04265, A0A386PMY9)
  N-[(R)-4-phosphopantothenoyl]-L-cysteine + H(+) = (R)-4'-phosphopantetheine + CO2 [RHEA:16793]
  (R)-4'-phosphopantothenate + L-cysteine + CTP = N-[(R)-4-phosphopantothenoyl]-L-cysteine + CMP + diphosphate + H(+) [RHEA:19397]
Step 4 of 5: pantetheine-phosphate adenylyltransferase (EC 2.7.7.3). Genes: coaD (DB313_03670, A0A386PLS4)
  (R)-4'-phosphopantetheine + ATP + H(+) = 3'-dephospho-CoA + diphosphate [RHEA:19801]
Step 5 of 5: dephospho-CoA kinase (EC 2.7.1.24). Genes: coaE (DB313_02860, A0A386PN19)
  3'-dephospho-CoA + ATP = ADP + CoA + H(+) [RHEA:18245]
